Clnk
Organism: Mus musculus (translated from human by orthology)
Identifier: Q9QZE2
Protein name: Cytokine-dependent hematopoietic cell linker

Regulation collected from pathway and interaction resources:
Egfr (Epidermal growth factor receptor) acts on Clnk [DOMINO, PhosphoPoint, SPIKE; PMID 16273093]
Erbb2 (Receptor tyrosine-protein kinase erbB-2) acts on Clnk [DOMINO, PhosphoPoint, SPIKE; PMID 16273093]
Ar (Androgen receptor) regulates transcription of Clnk [HTRIdb; PMID 20610535]